# Solute transport > channels

Organism: Eucalyptus grandis
Source: MapMan bin assignment (PLAZA 5.0)

Solute transport > channels > MIP family (49):
- LOC104432876 (probable aquaporin PIP2-4)
- LOC104449696 (probable aquaporin NIP-type)
- LOC104432875 (probable aquaporin PIP2-5)
- LOC104428886 (aquaporin NIP1-1)
- LOC104417401 (probable aquaporin NIP7-1)
- LOC104454378 (probable aquaporin PIP1-2)
- LOC104418907 (probable aquaporin TIP4-3)
- LOC104449900 (aquaporin TIP2-1)
- LOC104425892 (probable aquaporin TIP3-2)
- LOC104421662 (aquaporin PIP2-7)
- LOC104425948 (aquaporin TIP1-1)
- Eucgr.I01429
- LOC104440862 (nodulin-26)
- LOC104443270 (aquaporin TIP2-1)
- LOC104442546 (aquaporin SIP1-1)
- Eucgr.D00423
- LOC104444794 (aquaporin NIP1-1)
- LOC104432770 (aquaporin TIP1-3)
- LOC104443609 (probable aquaporin SIP2-1)
- LOC104445056 (aquaporin NIP1-1)
- LOC104421792 (aquaporin PIP2-1)
- LOC104421992 (aquaporin NIP2-1)
- LOC104441924 (probable aquaporin TIP-type)
- LOC104447326 (probable aquaporin PIP2-8)
- LOC104446831 (nodulin-26)
- LOC104442313 (probable aquaporin NIP5-1)
- LOC104423212 (aquaporin NIP6-1)
- LOC104420926 (aquaporin TIP1-3)
- LOC104444795 (aquaporin NIP1-1)
- LOC104443821 (aquaporin PIP1-2)
- Eucgr.L02985
- LOC104440865 (nodulin-26)
- LOC104446713 (aquaporin NIP1-1)
- LOC104457364 (aquaporin NIP1-1)
- Eucgr.L03444
- LOC104435641 (aquaporin PIP2-1)
- LOC104456445 (probable aquaporin TIP3-2)
- LOC104422516 (probable aquaporin TIP1-2)
- LOC104426946 (probable aquaporin TIP5-1)
- LOC104421107 (probable aquaporin PIP1-4)
- LOC104437773 (aquaporin TIP4-1)
- Eucgr.L03165
- LOC104445057 (aquaporin NIP1-1)
- Eucgr.L03254
- LOC104455655 (probable aquaporin NIP-type)
- LOC104426556 (probable aquaporin PIP2-2)
- Eucgr.E02324
- LOC104441735 (aquaporin PIP1-3)
- LOC104426387 (aquaporin PIP1-3)

Solute transport > channels > anion channel (SLAC) (9):
LOC104445692, LOC104424453, LOC104447563, LOC104427152, LOC104445696, LOC104443150, Eucgr.E04015, LOC104445698, Eucgr.E04019

Solute transport > channels > anion channel (QUAC/ALMT) (18):
- LOC104457007 (aluminum-activated malate transporter 8)
- LOC104427765 (aluminum-activated malate transporter 8)
- LOC104429959 (aluminum-activated malate transporter 2)
- LOC104423451 (aluminum-activated malate transporter 2)
- LOC104443565 (aluminum-activated malate transporter 12)
- LOC104441627 (aluminum-activated malate transporter 10)
- LOC104441700 (aluminum-activated malate transporter 9)
- LOC104421585 (aluminum-activated malate transporter 9)
- LOC104445946 (aluminum-activated malate transporter 12)
- LOC104416566 (aluminum-activated malate transporter 2)
- LOC104423450 (aluminum-activated malate transporter 2)
- LOC104443566 (aluminum-activated malate transporter 12)
- LOC104443346 (aluminum-activated malate transporter 10)
- Eucgr.J00561
- LOC104423446 (aluminum-activated malate transporter 2)
- Eucgr.H01529
- LOC104418248 (aluminum-activated malate transporter 4)
- LOC104423445 (aluminum-activated malate transporter 2)

Solute transport > channels > copper cation channel (COPT) (16):
LOC104422456 LOC104433087 Eucgr.B00068 Eucgr.J01987 Eucgr.L03350 LOC104422453 LOC104422454 LOC104426409 LOC104438032 Eucgr.J01772 LOC104422455 LOC104422457 LOC104433084 LOC108955596 Eucgr.K01930 LOC104433081

Solute transport > channels > magnesium cation transporter (MMgT) (1):
LOC104439604

Solute transport > channels > calcium-dependent anion channel (Ca-ClC) (1):
- LOC104449944 (anoctamin-like protein At1g73020)

Solute transport > channels > MCU calcium uniporter complex (6):
LOC104416788, LOC104419773, LOC104423813, LOC104436176, LOC104439857, LOC104448725

Solute transport > channels > fluoride anion export channel (FEX) (1):
Eucgr.F04372

Solute transport > channels > mechanosensitive ion channel (Piezo) (2):
- LOC104435154 (piezo-type mechanosensitive ion channel homolog)
- LOC104457039 (piezo-type mechanosensitive ion channel homolog)

Solute transport > channels > VIC superfamily (65):
- LOC104425045 (two pore potassium channel c)
- LOC104421649 (protein CNGC15b)
- LOC104444829 (potassium channel KAT3)
- Eucgr.D01452
- Eucgr.J00917
- LOC104419397 (cyclic nucleotide-gated ion channel 2)
- LOC104450630 (putative cyclic nucleotide-gated ion channel 7)
- LOC104421646 (protein CNGC15b)
- LOC104437182 (probable cyclic nucleotide-gated ion channel 14)
- Eucgr.L00167
- LOC104430165 (potassium channel SKOR)
- LOC104449743 (potassium channel SKOR)
- LOC104423892 (cyclic nucleotide-gated ion channel 18)
- LOC104456405 (probable cyclic nucleotide-gated ion channel 20, chloroplastic)
- LOC104428182 (two pore potassium channel a)
- LOC104443366 (cyclic nucleotide-gated ion channel 1)
- LOC104424628 (two-pore potassium channel 5)
- Eucgr.L03172
- Eucgr.H00608
- LOC104424920 (two pore calcium channel protein 1)
- Eucgr.D00966
- Eucgr.E00062
- LOC104436639 (potassium channel AKT1)
- LOC104452689 (potassium channel AKT2/3)
- Eucgr.C02494
- LOC104437455 (cyclic nucleotide-gated ion channel 17)
- LOC104421647 (protein CNGC15b)
- LOC104437742 (potassium channel KAT3)
- LOC104439880 (potassium channel AKT1)
- LOC104437953 (cyclic nucleotide-gated ion channel 1)
- LOC104456193 (ion channel CASTOR)
- LOC104456363 (potassium channel SKOR)
- LOC104450166 (cyclic nucleotide-gated ion channel 4)
- LOC104432889 (protein CNGC15b)
- LOC104451998 (potassium channel SKOR)
- LOC104424919 (two pore calcium channel protein 1)
- LOC104421644 (protein CNGC15b)
- LOC104437523 (probable cyclic nucleotide-gated ion channel 5)
- LOC104456407 (probable cyclic nucleotide-gated ion channel 20, chloroplastic)
- LOC104444819 (two-pore potassium channel 3)
- LOC104421651 (protein CNGC15b)
- Eucgr.D01466
- LOC104440822 (two-pore potassium channel 3)
- LOC104438496 (potassium channel AKT1)
- LOC104450423 (two-pore potassium channel 1)
- LOC104443368 (cyclic nucleotide-gated ion channel 1)
- LOC104456406 (probable cyclic nucleotide-gated ion channel 20, chloroplastic)
- LOC104427319 (protein CNGC15b)
- LOC104424918 (two pore calcium channel protein 1)
- LOC104441502 (two-pore potassium channel 1)
- LOC104456140 (putative ion channel POLLUX-like 2)
- Eucgr.L03293
- Eucgr.L03173
- LOC104418498 (probable cyclic nucleotide-gated ion channel 16)
- LOC104421650 (protein CNGC15b)
- LOC104441912 (two pore potassium channel c)
- Eucgr.D01460
- LOC104419996 (ion channel DMI1)
- LOC104456403 (probable cyclic nucleotide-gated ion channel 20, chloroplastic)
- LOC104456404 (probable cyclic nucleotide-gated ion channel 20, chloroplastic)
- Eucgr.J00918
- LOC104428155 (two-pore potassium channel 1)
- LOC104436759 (potassium channel AKT1)
- LOC104423634 (cyclic nucleotide-gated ion channel 2)
- LOC104423509 (protein CNGC15c)

Solute transport > channels > CorA family (25):
Eucgr.G00531 LOC104433376 LOC104426607 LOC104440825 LOC104419983 LOC104452948 LOC104450633 Eucgr.I00046 LOC104421246 Eucgr.H00214 LOC104430288 LOC104416119 LOC104449218 LOC104441893 Eucgr.I00093 Eucgr.I01045 LOC104419854 Eucgr.A01987 LOC104456136 LOC104423233 Eucgr.A01984 LOC104418017 LOC104424197 Eucgr.J03122 LOC104452949

Solute transport > channels > AMT family (14):
- LOC104420780 (ammonium transporter 2 member 3)
- LOC104427354 (ammonium transporter 1 member 4)
- Eucgr.L03045
- LOC104427934 (ammonium transporter 2 member 5)
- LOC104415959 (ammonium transporter 3 member 1)
- LOC104439381 (ammonium transporter 2 member 5)
- Eucgr.H04341
- LOC104425115 (ammonium transporter 2 member 1)
- LOC104422394 (ammonium transporter 1 member 3)
- LOC104432553 (ammonium transporter 1 member 1)
- LOC104415962 (ammonium transporter 3 member 1)
- LOC104418008 (ammonium transporter 3 member 2)
- LOC104414401 (ammonium transporter 1 member 1)
- LOC104415351 (ammonium transporter 1 member 2)

Solute transport > channels > mechanosensitive ion channel (MSL) (27):
- LOC104455861 (mechanosensitive ion channel protein 5-like)
- LOC104448889 (mechanosensitive ion channel protein 6)
- LOC104442124 (mechanosensitive ion channel protein 1, mitochondrial)
- LOC104433392 (mechanosensitive ion channel protein 6)
- LOC104436335 (mechanosensitive ion channel protein 10)
- Eucgr.G01784
- Eucgr.C00836
- LOC104449184 (mechanosensitive ion channel protein 3, chloroplastic)
- Eucgr.C03566
- LOC104418334 (mechanosensitive ion channel protein 2, chloroplastic)
- LOC104440233 (mechanosensitive ion channel protein 10)
- LOC104455523 (mechanosensitive ion channel protein 6)
- LOC104440238 (uncharacterized LOC104440238)
- LOC104436340 (mechanosensitive ion channel protein 10)
- LOC104453449 (mechanosensitive ion channel protein 5)
- Eucgr.L03384
- LOC104436337 (mechanosensitive ion channel protein 10)
- LOC104440235 (mechanosensitive ion channel protein 10)
- LOC104455524 (mechanosensitive ion channel protein 6)
- LOC104455520 (mechanosensitive ion channel protein 6)
- LOC104440234 (mechanosensitive ion channel protein 10)
- LOC104455857 (mechanosensitive ion channel protein 5)
- LOC104450431 (mechanosensitive ion channel protein 6)
- LOC104453447 (mechanosensitive ion channel protein 6)
- LOC104420583 (mechanosensitive ion channel protein 8)
- LOC104436336 (mechanosensitive ion channel protein 10)
- LOC104444538 (mechanosensitive ion channel protein 10)

Solute transport > channels > mechanosensitive cation channel (MCA) (2):
- LOC104419634 (protein MID1-COMPLEMENTING ACTIVITY 1)
- LOC104422790 (protein MID1-COMPLEMENTING ACTIVITY 1)

Solute transport > channels > calcium-permeable channel (OSCA) (12):
LOC104419411 LOC104455944 Eucgr.D00260 LOC104441431 LOC104449229 LOC104419623 LOC104442379 LOC104440754 LOC104433423 LOC104426682 LOC104444256 LOC104424739

Solute transport > channels > chloride anion channel (VCCN) (1):
- LOC104443447 (UPF0187 protein At3g61320, chloroplastic)

Solute transport > channels > ligand-gated cation channel (GLR) (68):
LOC104430429, LOC104439418, Eucgr.C00159, Eucgr.C01870, Eucgr.L02629, LOC104428943, LOC104446868, Eucgr.C01868, Eucgr.E03163, Eucgr.L00724, Eucgr.C02000, LOC104446867, LOC104424761, Eucgr.C00263, LOC104439415, Eucgr.C01873, Eucgr.C00161, LOC104439414, Eucgr.C01874, LOC104438746, Eucgr.L00907, LOC104439682, LOC104438861, LOC104438745, Eucgr.L02190,
Eucgr.C01852, LOC104419046, Eucgr.E03161, LOC104437180, Eucgr.L00722, Eucgr.L00726, LOC104430403, LOC104428788, Eucgr.C01871, Eucgr.L03144, Eucgr.L02750, LOC104428791, LOC104430661, LOC108958084, LOC104446865, Eucgr.C01857, Eucgr.L00903, LOC104450326, Eucgr.C00260, Eucgr.C01622, LOC104428790, Eucgr.L02214, LOC104446866, LOC104439680, Eucgr.L03145,
Eucgr.L00908, LOC104439406, Eucgr.L02423, Eucgr.C02002, LOC104419571, Eucgr.C01908, LOC104438860, LOC104428786, Eucgr.J03149, Eucgr.C01862, LOC104439305, LOC104428986, LOC104446870, LOC104424760, LOC104438749, Eucgr.L03706, Eucgr.C01849, LOC104423259

Identifier: 24.3
Parent bin: Solute transport
Child terms with annotated genes: Solute transport > channels > MIP family (49); Solute transport > channels > anion channel (SLAC) (9); Solute transport > channels > anion channel (QUAC/ALMT) (18); Solute transport > channels > copper cation channel (COPT) (16); Solute transport > channels > magnesium cation transporter (MMgT) (1); Solute transport > channels > calcium-dependent anion channel (Ca-ClC) (1); Solute transport > channels > MCU calcium uniporter complex (6); Solute transport > channels > fluoride anion export channel (FEX) (1); Solute transport > channels > mechanosensitive ion channel (Piezo) (2); Solute transport > channels > VIC superfamily (65); Solute transport > channels > CorA family (25); Solute transport > channels > AMT family (14); Solute transport > channels > mechanosensitive ion channel (MSL) (27); Solute transport > channels > mechanosensitive cation channel (MCA) (2); Solute transport > channels > calcium-permeable channel (OSCA) (12); Solute transport > channels > chloride anion channel (VCCN) (1); Solute transport > channels > ligand-gated cation channel (GLR) (68)
